Propanoate degradation in Microbacterium trichothecenolyticum

Class: Organic acid metabolism. Proteins placed by automatic annotation (unreviewed entries).

Member: aconitate hydratase (EC 4.2.1.3). Genes: acnA (RS82_03941, A0A0M2H003)
  citrate = D-threo-isocitrate [RHEA:10336]
Member: methylisocitrate lyase (EC 4.1.3.30). Genes: prpB_2 (RS82_02370, A0A0M2H750), prpB_1 (RS82_01753, A0A0M2HDJ0)
  (2S,3R)-3-hydroxybutane-1,2,3-tricarboxylate = pyruvate + succinate [RHEA:16809]
Member: 3-isopropylmalate dehydratase (EC 4.2.1.33). Genes: leuC (RS82_01471, A0A0M2HGI7)
  (2R,3S)-3-isopropylmalate = (2S)-2-isopropylmalate [RHEA:32287]
